EMBL GEMs Halomonas boliviensis LC1: Oxidative Phosphorylation
Organism: Halomonas boliviensis LC1
33 reactions and 55 genes.
The model file names no subsystems; reactions are grouped by the subsystem or pathway that their identifiers have in BiGG, VMH, KEGG or MetaCyc, so a group may be only a fragment of its pathway.

1. ATP synthase (four protons for one ATP) (periplasm), EC 3.6.3.14
   ADP [cytosol] + Phosphate [cytosol] + 4 H+ [periplasm] → ATP [cytosol] + 3 H+ [cytosol] + H2O [cytosol]
   Genes: WP_007112217.1 and WP_007112218.1 and WP_007112219.1 and WP_007112220.1 and WP_007112221.1 and WP_007112222.1 and WP_007112223.1 and WP_040480304.1

2. Cytochrome c oxidase, synechocystis (2 protons)
   4 H+ [cytosol] + 0.5 O2 [periplasm] + 2 Ferrocytochrome c6 [periplasm] → 2 H+ [periplasm] + H2O [periplasm] + 2 Ferricytochrome c6 [periplasm]

3. Cytochrome oxidase bd (ubiquinol-8: 2 protons)
   2 H+ [cytosol] + 0.5 O2 [cytosol] + Ubiquinol-8 [cytosol] → H2O [cytosol] + Ubiquinone-8 [cytosol] + 2 H+ [extracellular space]
   Genes: WP_007113911.1 and WP_040480940.1

4. Cytochrome oxidase bd (ubiquinol-8: 2 protons) (periplasm)
   2 H+ [cytosol] + 0.5 O2 [cytosol] + Ubiquinol-8 [cytosol] → H2O [cytosol] + Ubiquinone-8 [cytosol] + 2 H+ [periplasm]
   Genes: (WP_007112493.1 and WP_007112494.1) or (WP_007113911.1 and WP_040480940.1)

5. Cytochrome oxidase bo3 (ubiquinol-8: 2.5 protons)
   2.5 H+ [cytosol] + 0.5 O2 [cytosol] + Ubiquinol-8 [cytosol] → H2O [cytosol] + Ubiquinone-8 [cytosol] + 2.5 H+ [extracellular space]
   Genes: WP_007111248.1 and WP_007111249.1 and WP_040479144.1 and WP_040479147.1

6. Cytochrome oxidase bo3 (ubiquinol-8: 4 protons) (periplasm)
   4 H+ [cytosol] + 0.5 O2 [cytosol] + Ubiquinol-8 [cytosol] → H2O [cytosol] + Ubiquinone-8 [cytosol] + 4 H+ [periplasm]
   Genes: WP_007111248.1 and WP_007111249.1 and WP_040479144.1 and WP_040479147.1

7. Glycerol-3-phosphate dehydrogenase (ubiquinone-8)
   Glycerol 3-phosphate + Ubiquinone-8 → Dihydroxyacetone phosphate + Ubiquinol-8  (cytosol)
   Genes: WP_007114023.1

8. Glucose dehydrogenase (ubiquinone-8 as acceptor) (periplasm)
   Ubiquinone-8 [cytosol] + D-Glucose [periplasm] + H2O [periplasm] → Ubiquinol-8 [cytosol] + D-Gluconate [periplasm] + H+ [periplasm]
   Genes: WP_007111394.1 or WP_007113618.1

9. L-Lactate dehydrogenase (ubiquinone), EC 1.1.2.3
   L-Lactate + Ubiquinone-8 → Pyruvate + Ubiquinol-8  (cytosol)
   Genes: WP_007112115.1

10. NADH dehydrogenase (ubiquinone-8 )
   H+ + NADH + Ubiquinone-8 → NAD+ + Ubiquinol-8  (cytosol)
   Genes: WP_040480679.1

11. NADPH Quinone Reductase (Ubiquinone-8)
   H+ + NADPH + Ubiquinone-8 → NADP+ + Ubiquinol-8  (cytosol)
   Genes: WP_007113521.1 or WP_007114019.1

12. NAD transhydrogenase, EC 1.6.1.3
   NAD+ + NADPH → NADH + NADP+  (cytosol)
   Genes: WP_007112911.1 or (WP_007112546.1 and WP_007112547.1)

13. Nitrate reductase (Ubiquinol-8)
   2 H+ [cytosol] + Nitrate [cytosol] + Ubiquinol-8 [cytosol] → H2O [cytosol] + Nitrite [cytosol] + Ubiquinone-8 [cytosol] + 2 H+ [extracellular space]
   Genes: WP_007114167.1 and WP_007114168.1 and WP_040481222.1 and WP_040481223.1

14. Nitrite Reductase (NADH), EC 1.7.1.4
   5 H+ + 3 NADH + Nitrite → 2 H2O + 3 NAD+ + Ammonium  (cytosol)
   Genes: WP_007111309.1 and WP_007111310.1

15. Nitrate reductase (Ubiquinol-8) (periplasm)
   2 H+ [cytosol] + Nitrate [cytosol] + Ubiquinol-8 [cytosol] → H2O [cytosol] + Nitrite [cytosol] + Ubiquinone-8 [cytosol] + 2 H+ [periplasm]
   Genes: WP_007114167.1 and WP_007114168.1 and WP_040481222.1 and WP_040481223.1

16. QRr
   H+ + NADPH + Ubiquinone → NADP+ + Ubiquinol  (cytosol)
   Genes: WP_007113547.1

17. Succinate dehydrogenase (irreversible)
   Ubiquinone-8 + Succinate → Fumarate + Ubiquinol-8  (cytosol)
   Genes: WP_007111121.1 and WP_007111123.1 and WP_009287296.1 and WP_040479082.1

18. NAD(P) transhydrogenase, EC 1.6.1.1
   NADH [cytosol] + NADP+ [cytosol] + 2 H+ [extracellular space] → 2 H+ [cytosol] + NAD+ [cytosol] + NADPH [cytosol]
   Genes: WP_007112546.1 and WP_007112547.1

19. NAD(P) transhydrogenase (periplasm), EC 1.6.1.1
   NADH [cytosol] + NADP+ [cytosol] + 2 H+ [periplasm] → 2 H+ [cytosol] + NAD+ [cytosol] + NADPH [cytosol]
   Genes: WP_007112546.1 and WP_007112547.1

20. Thioredoxin reductase (NADPH), EC 1.8.1.9
   H+ + NADPH + Oxidized thioredoxin → NADP+ + Reduced thioredoxin  (cytosol)
   Genes: WP_007111783.1 or WP_007112032.1 or WP_007113283.1 or WP_007113952.1 or (WP_007111783.1 and WP_007113952.1) or (WP_007113240.1 and WP_007113952.1) or (WP_007113952.1 and WP_007114485.1)

21. CYO1b
   0.5 O2 + 2 Ferrocytochrome c C42H53FeN8O6S2 → H2O + 2 Ferricytochrome c  (cytosol)
   Genes: (WP_007113795.1 and WP_007113796.1 and WP_007113797.1 and WP_040480898.1) or (WP_007114356.1 and WP_007114357.1 and WP_040481280.1 and WP_040481282.1)

22. CYO1 KT
   2 H+ [cytosol] + Ubiquinol-8 [cytosol] + 2 Ferricytochrome c [cytosol] → Ubiquinone-8 [cytosol] + 2 H+ [periplasm] + 2 Ferrocytochrome c C42H53FeN8O6S2 [cytosol]
   Genes: WP_007114709.1 and WP_040481585.1 and WP_040481586.1

23. Cytochrome oxidase bd (menaquinol-8: 2 protons) (periplasm)
   2 H+ [cytosol] + Menaquinol 8 [cytosol] + 0.5 O2 [cytosol] → H2O [cytosol] + Menaquinone 8 [cytosol] + 2 H+ [periplasm]
   Genes: WP_007113911.1 and WP_040480940.1

24. L-Lactate dehydrogenase (menaquinone), EC 1.1.2.3
   L-Lactate + Menaquinone 8 → Menaquinol 8 + Pyruvate  (cytosol)
   Genes: WP_007112115.1

25. Dimethyl sulfoxide reductase (Menaquinol 8) (periplasm)
   Menaquinol 8 [cytosol] + Dimethyl sulfoxide [periplasm] → Menaquinone 8 [cytosol] + Dimethyl sulfide [periplasm] + H2O [periplasm]

26. NADH dehydrogenase (menaquinone-8 & 0 protons)
   H+ + Menaquinone 8 + NADH → Menaquinol 8 + NAD+  (cytosol)
   Genes: WP_040480679.1 or WP_040480733.1

27. Nitrate reductase (Menaquinol-8)
   2 H+ [cytosol] + Menaquinol 8 [cytosol] + Nitrate [cytosol] → H2O [cytosol] + Menaquinone 8 [cytosol] + Nitrite [cytosol] + 2 H+ [extracellular space]
   Genes: WP_007114167.1 and WP_007114168.1 and WP_040481222.1 and WP_040481223.1

28. NADPH Quinone Reductase (Menaquinone-8)
   H+ + Menaquinone 8 + NADPH → Menaquinol 8 + NADP+  (cytosol)
   Genes: WP_007113521.1 or WP_040480733.1

29. Nitrate reductase (Menaquinol-8) (periplasm)
   2 H+ [cytosol] + Menaquinol 8 [cytosol] + Nitrate [cytosol] → H2O [cytosol] + Menaquinone 8 [cytosol] + Nitrite [cytosol] + 2 H+ [periplasm]
   Genes: WP_007114167.1 and WP_007114168.1 and WP_040481222.1 and WP_040481223.1

30. NADH dehydrogenase (demethylmenaquinone-8 & 0 protons)
   2-Demethylmenaquinone 8 + H+ + NADH → 2-Demethylmenaquinol 8 + NAD+  (cytosol)
   Genes: WP_040480679.1

31. Tetrathionate Dehydrogenase Demethylmenaquinol 8 periplasm
   2-Demethylmenaquinol 8 [cytosol] + Tetrathionate [periplasm] → 2-Demethylmenaquinone 8 [cytosol] + 2 H+ [periplasm] + 2 Thiosulfate [periplasm]

32. NADPH Quinone Reductase (2-Demethylmenaquinone-8)
   2-Demethylmenaquinone 8 + H+ + NADPH → 2-Demethylmenaquinol 8 + NADP+  (cytosol)
   Genes: WP_007113521.1

33. Trimethylamine N-oxide reductase (demethylmenaquinol 8) (periplasm)
   2-Demethylmenaquinol 8 [cytosol] + H+ [periplasm] + Trimethylamine N-oxide [periplasm] → 2-Demethylmenaquinone 8 [cytosol] + H2O [periplasm] + Trimethylamine [periplasm]